Peptidyl-diphthamide biosynthesis in Leiothrix lutea

Class: Protein modification. Proteins placed by automatic annotation (unreviewed entries).

Member: 2-(3-amino-3-carboxypropyl)histidine synthase (EC 2.5.1.108). Genes: Dph1 (LEILUT_R00825, A0A7L1ZUZ8)
  L-histidyl-[translation elongation factor 2] + S-adenosyl-L-methionine = 2-[(3S)-amino-3-carboxypropyl]-L-histidyl-[translation elongation factor 2] + S-methyl-5'-thioadenosine + H(+) [RHEA:36783]
Member: diphthine methyl ester synthase (EC 2.1.1.314). Genes: Dph5 (LEILUT_R11820, A0A7L1ZFP1)
  2-[(3S)-amino-3-carboxypropyl]-L-histidyl-[translation elongation factor 2] + 4 S-adenosyl-L-methionine = diphthine methyl ester-[translation elongation factor 2] + 4 S-adenosyl-L-homocysteine + 3 H(+) [RHEA:42652]
Other members. Genes: Dph2 (LEILUT_R01157, A0A7L2A486)
